# Ascorbate and aldarate metabolism - Roseibium algicola
KEGG pathway lagg00053
Organism: Roseibium algicola (Prokaryotes > Bacteria > Alphaproteobacteria > Roseibium)
Genes are placed on KEGG's reference pathway by orthology. The organism may not use every step.
Class: Metabolism > Carbohydrate metabolism

UDP-GlcA/GalA biosynthesis, UDP-Glc => UDP-GlcA => UDP-GalA (module M00999, complete in this genome):
1. UDP-glucose => UDP-glucuronate. UDP-glucose + H2O + 2 NAD+ <=> UDP-glucuronate + 2 NADH + 2 H+ (R00286, EC 1.1.1.22). Catalysed by UDPglucose 6-dehydrogenase: B0E33_04955.
2. UDP-glucuronate <=> UDP-D-galacturonate (R01385, EC 5.1.3.6). Catalysed by UDP-glucuronate 4-epimerase: B0E33_03320.

Further reactions:
beta-D-Glucuronoside => D-Glucuronate. H2O + beta-D-Glucuronoside <=> D-Glucuronate + Alcohol (R01478, EC 3.2.1.31). Catalysed by beta-glucuronidase: B0E33_15445.
L-Gulonate <=> L-Gulono-1,4-lactone. L-Gulono-1,4-lactone + H2O <=> L-Gulonate (R02933, EC 3.1.1.17). Catalysed by gluconolactonase: B0E33_29140.
L-Galactose => L-Galactono-1,4-lactone. L-Galactose + NAD+ <=> L-Galactono-1,4-lactone + NADH + H+ (R07675, EC 1.1.1.122). Catalysed by D-threo-aldose 1-dehydrogenase: B0E33_02515, B0E33_29210.
D-Glucuronolactone <=> D-Glucarate. D-Glucuronolactone + NAD+ + 2 H2O <=> D-Glucarate + NADH + H+ (R02957, EC 1.2.1.3). Catalysed by aldehyde dehydrogenase (NAD+): B0E33_02410, B0E33_05500, B0E33_15180, B0E33_23035.
2,5-Dioxopentanoate <=> 2-Oxoglutarate. 2,5-Dioxopentanoate + NADP+ + H2O <=> 2-Oxoglutarate + NADPH + H+ (R00264, EC 1.2.1.26, 1.2.1.3). Catalysed by aldehyde dehydrogenase (NAD+): B0E33_02410, B0E33_05500, B0E33_15180, B0E33_23035; 2,5-dioxopentanoate dehydrogenase: B0E33_03980.
L-Lyxonate => 2-Dehydro-3-deoxy-L-arabinonate. L-Lyxonate <=> 2-Dehydro-3-deoxy-L-arabinonate + H2O (R12761, EC 4.2.1.176). Catalysed by L-lyxonate dehydratase: B0E33_22960.
2-Dehydro-3-deoxy-L-arabinonate <=> 2,5-Dioxopentanoate. 2-Dehydro-3-deoxy-L-arabinonate <=> 2,5-Dioxopentanoate + H2O (R02278, EC 4.2.1.43). Catalysed by 2-keto-3-deoxy-L-arabinonate dehydratase: B0E33_22965.
L-Arabinonate <=> 2-Dehydro-3-deoxy-L-arabinonate. L-Arabinonate <=> 2-Dehydro-3-deoxy-L-arabinonate + H2O (R02522, EC 4.2.1.25). Catalysed by L-arabonate dehydrase: B0E33_03990.
3-Dehydro-L-gulonate => 3-Dehydro-L-gulonate 6-phosphate. 3-Dehydro-L-gulonate + ATP <=> 3-Dehydro-L-gulonate 6-phosphate + ADP (R07127, EC 2.7.1.53). Catalysed by L-xylulokinase: B0E33_15690.

Modules complete in this genome:
UDP-GlcA/GalA biosynthesis, UDP-Glc => UDP-GlcA => UDP-GalA (M00999)
